Organism: Physcomitrium patens
Source: MapMan bin assignment (PLAZA 5.0)

Motility factor (2):
- LOC112292149 (protein CHUP1, chloroplastic)
- LOC112283550 (protein CHUP1, chloroplastic)

Accessory motility factor (2):
- KAC1
- LOC112281002 (kinesin-like protein KIN-14B)

Actin filament-bundling factor (2):
- LOC112287910 (uncharacterized LOC112287910)
- LOC112277679 (uncharacterized LOC112277679)

Actin stability co-factor (3):
- LOC112290231
- LOC112288517
- LOC112284338

MapMan bin: Cytoskeleton organisation > plastid movement
Identifier: 20.5
Parent bin: Cytoskeleton organisation
Child terms with annotated genes: Cytoskeleton organisation > plastid movement > motility factor (CHUP) (2); Cytoskeleton organisation > plastid movement > accessory motility factor (KAC) (2); Cytoskeleton organisation > plastid movement > actin filament-bundling factor (THRUMIN) (2); Cytoskeleton organisation > plastid movement > actin stability co-factor (PMIR) (3)
